Pyruvate fermentation to lactate in Astatotilapia calliptera

Class: Fermentation. Proteins placed by automatic annotation (unreviewed entries).

Sub-pathway: (S)-lactate from pyruvate
Step 1 of 1: L-lactate dehydrogenase (EC 1.1.1.27). Genes: ENSACLG00000002635.2 (A0A3P8NGK7), ENSACLG00000021613.2 (A0A3P8QS48)
  (S)-lactate + NAD(+) = pyruvate + NADH + H(+) [RHEA:23444]
